Organism: Rhizobium grahamii CCGE 502. Proteins placed by automatic annotation (unreviewed entries).

Member: L-erythrulose-1-phosphate isomerase (EC 5.3.1.33). Genes: tpiA (RGCCGE502_09865, S3HIZ0), tpiA (RGCCGE502_27187, S3HNW5)
  L-erythrulose 1-phosphate = D-erythrulose 4-phosphate [RHEA:49588]

Pathway: erythritol degradation (carbohydrate metabolism) in Rhizobium grahamii CCGE 502.
